CDP-diacylglycerol biosynthesis in Gossypium darwinii

Class: Phospholipid metabolism. Proteins placed by automatic annotation (unreviewed entries).

Sub-pathway: CDP-diacylglycerol from sn-glycerol 3-phosphate
Step 1 of 3: glycerol-3-phosphate 1-O-acyltransferase (EC 2.3.1.15). Genes: ES288_D11G033800v1 (A0A5D2AH59), ES288_D08G201100v1 (A0A5D2BPZ4), ES288_D03G217000v1 (A0A5D2D7A0), ES288_A11G034100v1 (A0A5D2EH44), ES288_A08G180200v1 (A0A5D2FMS5), ES288_A03G003800v1 (A0A5D2GZA9)
  sn-glycerol 3-phosphate + an acyl-CoA = a 1-acyl-sn-glycero-3-phosphate + CoA [RHEA:15325]
Step 2 of 3: 1-acylglycerol-3-phosphate O-acyltransferase (EC 2.3.1.51). Genes: ES288_D13G054400v1 (A0A5D1ZVZ6), ES288_D09G150600v1 (A0A5D2BEL0), ES288_D08G019700v1 (A0A5D2BEX9), ES288_D06G012900v1 (A0A5D2C1V8), ES288_D01G239500v1 (A0A5D2DTV5), ES288_A13G050900v1 (A0A5D2DWF9), ES288_A09G153400v1 (A0A5D2F956), ES288_A08G019500v1 (A0A5D2FGV9), ES288_A06G013700v1 (A0A5D2G0R7), ES288_A01G149900v1 (A0A5D2HLQ5), ES288_A01G225900v1 (A0A5D2HP64)
  a 1-acyl-sn-glycero-3-phosphate + an acyl-CoA = a 1,2-diacyl-sn-glycero-3-phosphate + CoA [RHEA:19709]
Step 3 of 3: phosphatidate cytidylyltransferase (EC 2.7.7.41). Genes: ES288_D10G010000v1 (A0A5D2AYN4), ES288_D08G033100v1 (A0A5D2BG45), ES288_D07G176400v1 (A0A5D2BXJ3), ES288_D05G193200v1 (A0A5D2CHD7), ES288_D01G096100v1 (A0A5D2DN86), ES288_A10G010700v1 (A0A5D2EU41), ES288_A08G032200v1 (A0A5D2FHA0), ES288_A07G170900v1 (A0A5D2FWB7), ES288_A06G251100v1 (A0A5D2G9H0), ES288_A05G185800v1 (A0A5D2GGV7), ES288_A01G093600v1 (A0A5D2HL54)
  a 1,2-diacyl-sn-glycero-3-phosphate + CTP + H(+) = a CDP-1,2-diacyl-sn-glycerol + diphosphate [RHEA:16229]

Not placed at a step:
Other members. Genes: ES288_D11G056000v1 (A0A5D2AGF0), ES288_D06G264100v1 (A0A5D2C9X9), ES288_A11G056000v1 (A0A5D2EGF6)
